Protein biosynthesis > ribosome biogenesis > rRNA biosynthesis > post-transcriptional rRNA modification > methylation > C/D small nucleolar ribonucleoprotein (snoRNP) rRNA methylation complex > component Snu13
Acer truncatum, MapMan bin assignment (PLAZA 5.0)

Identifier: 17.1.1.2.1.5.4
Parent bin: Protein biosynthesis > ribosome biogenesis > rRNA biosynthesis > post-transcriptional rRNA modification > methylation > C/D small nucleolar ribonucleoprotein (snoRNP) rRNA methylation complex

Genes assigned to this bin (3):
- Atru.chr13.2221
- Atru.chr3.1855
- Atru.chr7.1225
